Protein pupylation in Actinocatenispora comari

Class: Protein modification. Proteins placed by automatic annotation (unreviewed entries).

Other members. Genes: pafA (NUM_53900, A0A8J4AF14)
